L-lysine biosynthesis via DAP pathway in Gemmobacter caeni

Class: Amino-acid biosynthesis. Proteins placed by automatic annotation (unreviewed entries).

Sub-pathway: (S)-tetrahydrodipicolinate from L-aspartate
Step 1 of 4: aspartate kinase (EC 2.7.2.4). Genes: C8N34_10936 (A0A2T6AXJ2)
  L-aspartate + ATP = 4-phospho-L-aspartate + ADP [RHEA:23776]
Step 2 of 4: aspartate-semialdehyde dehydrogenase (EC 1.2.1.11). Genes: asd (C8N34_105164, A0A2T6B369)
  L-aspartate 4-semialdehyde + phosphate + NADP(+) = 4-phospho-L-aspartate + NADPH + H(+) [RHEA:24284]
Step 3 of 4: 4-hydroxy-tetrahydrodipicolinate synthase (EC 4.3.3.7). Genes: C8N34_12344 (A0A2T6AJP8), dapA (C8N34_104244, A0A2T6B507)
  L-aspartate 4-semialdehyde + pyruvate = (2S,4S)-4-hydroxy-2,3,4,5-tetrahydrodipicolinate + H2O + H(+) [RHEA:34171]
Step 4 of 4: 4-hydroxy-tetrahydrodipicolinate reductase (EC 1.17.1.8). Genes: dapB (C8N34_11290, A0A2T6AUV2)
  (S)-2,3,4,5-tetrahydrodipicolinate + NADP(+) + H2O = (2S,4S)-4-hydroxy-2,3,4,5-tetrahydrodipicolinate + NADPH + H(+) [RHEA:35331]
  (S)-2,3,4,5-tetrahydrodipicolinate + NAD(+) + H2O = (2S,4S)-4-hydroxy-2,3,4,5-tetrahydrodipicolinate + NADH + H(+) [RHEA:35323]

Sub-pathway: LL-2,6-diaminopimelate from (S)-tetrahydrodipicolinate (succinylase route)
Step 1 of 3: 2,3,4,5-tetrahydropyridine-2,6-dicarboxylate N-succinyltransferase (EC 2.3.1.117). Genes: dapD (C8N34_12057, A0A2T6APT1)
  (S)-2,3,4,5-tetrahydrodipicolinate + succinyl-CoA + H2O = (S)-2-succinylamino-6-oxoheptanedioate + CoA [RHEA:17325]
Step 3 of 3: succinyl-diaminopimelate desuccinylase (EC 3.5.1.18). Genes: dapE (C8N34_106277, A0A2T6B242), C8N34_10410 (A0A2T6B4B0)
  N-succinyl-(2S,6S)-2,6-diaminopimelate + H2O = (2S,6S)-2,6-diaminopimelate + succinate [RHEA:22608]

Sub-pathway: DL-2,6-diaminopimelate from LL-2,6-diaminopimelate
Step 1 of 1: diaminopimelate epimerase (EC 5.1.1.7). Genes: dapF (C8N34_105186, A0A2T6B3D0)
  (2S,6S)-2,6-diaminopimelate = meso-2,6-diaminopimelate [RHEA:15393]

Sub-pathway: L-lysine from DL-2,6-diaminopimelate
Step 1 of 1: diaminopimelate decarboxylase (EC 4.1.1.20). Genes: lysA (C8N34_10383, A0A2T6B6B8)
  meso-2,6-diaminopimelate + H(+) = L-lysine + CO2 [RHEA:15101]
